Pathway: Peptidoglycan biosynthesis - Streptococcus milleri
KEGG pathway smie00550
Organism: Streptococcus milleri (Prokaryotes > Bacteria > Bacilli > Streptococcus)
Genes are placed on KEGG's reference pathway by orthology. The organism may not use every step.
Class: Metabolism > Glycan biosynthesis and metabolism

## Reactions
* UDP-N-acetyl-alpha-D-glucosamine => UDP-N-acetyl-3-(1-carboxyvinyl)-D-glucosamine. Phosphoenolpyruvate + UDP-N-acetyl-alpha-D-glucosamine <=> UDP-N-acetyl-3-(1-carboxyvinyl)-D-glucosamine + Orthophosphate (R00660, EC 2.5.1.7). Catalysed by UDP-N-acetylglucosamine 1-carboxyvinyltransferase: murA1 (NCTC11169_00601), murA (NCTC11169_00819).
* UDP-N-acetyl-3-(1-carboxyvinyl)-D-glucosamine => UDP-N-acetylmuramate. UDP-N-acetylmuramate + NAD+ <=> UDP-N-acetyl-3-(1-carboxyvinyl)-D-glucosamine + NADH + H+ (R03191, EC 1.3.1.98). Catalysed by UDP-N-acetylmuramate dehydrogenase: murB (NCTC11169_00710).
* UDP-N-acetylmuramate => UDP-N-acetylmuramoyl-L-alanine. ATP + UDP-N-acetylmuramate + L-Alanine <=> ADP + Orthophosphate + UDP-N-acetylmuramoyl-L-alanine (R03193, EC 6.3.2.8). Catalysed by UDP-N-acetylmuramate--alanine ligase: murC (NCTC11169_01377).
* UDP-N-acetylmuramoyl-L-alanine => UDP-N-acetylmuramoyl-L-alanyl-D-glutamate. ATP + UDP-N-acetylmuramoyl-L-alanine + D-Glutamate <=> ADP + Orthophosphate + UDP-N-acetylmuramoyl-L-alanyl-D-glutamate (R02783, EC 6.3.2.9). Catalysed by UDP-N-acetylmuramoylalanine--D-glutamate ligase: murD (NCTC11169_00408).
* UDP-N-acetylmuramoyl-L-alanyl-D-glutamate => UDP-N-acetylmuramoyl-L-alanyl-gamma-D-glutamyl-L-lysine. ATP + UDP-N-acetylmuramoyl-L-alanyl-D-glutamate + L-Lysine <=> ADP + Orthophosphate + UDP-N-acetylmuramoyl-L-alanyl-gamma-D-glutamyl-L-lysine (R02786, EC 6.3.2.7). Catalysed by UDP-N-acetylmuramoyl-L-alanyl-D-glutamate-L-lysine ligase: murE (NCTC11169_00434).
* UDP-N-acetylmuramoyl-L-alanyl-gamma-D-glutamyl-L-lysine + D-Alanyl-D-alanine => UDPMurNAc(oyl-L-Ala-D-gamma-Glu-L-Lys-D-Ala-D-Ala). ATP + UDP-N-acetylmuramoyl-L-alanyl-gamma-D-glutamyl-L-lysine + D-Alanyl-D-alanine <=> ADP + Orthophosphate + UDPMurNAc(oyl-L-Ala-D-gamma-Glu-L-Lys-D-Ala-D-Ala) (R04573, EC 6.3.2.10). Catalysed by UDP-N-acetylmuramoyl-tripeptide--D-alanyl-D-alanine ligase: murF (NCTC11169_01306).
* UDPMurNAc(oyl-L-Ala-D-gamma-Glu-L-Lys-D-Ala-D-Ala) + di-trans,poly-cis-Undecaprenyl phosphate => MurAc(oyl-L-Ala-D-gamma-Glu-L-Lys-D-Ala-D-Ala)-diphospho-undecaprenol. UDPMurNAc(oyl-L-Ala-D-gamma-Glu-L-Lys-D-Ala-D-Ala) + di-trans,poly-cis-Undecaprenyl phosphate <=> UMP + MurAc(oyl-L-Ala-D-gamma-Glu-L-Lys-D-Ala-D-Ala)-diphospho-undecaprenol (R05629, EC 2.7.8.13). Catalysed by phospho-N-acetylmuramoyl-pentapeptide-transferase: mraY (NCTC11169_00315).
* MurAc(oyl-L-Ala-D-gamma-Glu-L-Lys-D-Ala-D-Ala)-diphospho-undecaprenol => Undecaprenyl-diphospho-N-acetylmuramoyl-(N-acetylglucosamine)-L-alanyl-gamma-D-glutamyl-L-lysyl-D-alanyl-D-alanine. MurAc(oyl-L-Ala-D-gamma-Glu-L-Lys-D-Ala-D-Ala)-diphospho-undecaprenol + UDP-N-acetyl-alpha-D-glucosamine <=> Undecaprenyl-diphospho-N-acetylmuramoyl-(N-acetylglucosamine)-L-alanyl-gamma-D-glutamyl-L-lysyl-D-alanyl-D-alanine + UDP (R05662, EC 2.4.1.227). Catalysed by UDP-N-acetylglucosamine--N-acetylmuramyl-(pentapeptide) pyrophosphoryl-undecaprenol N-acetylglucosamine transferase: murG (NCTC11169_00409).
* Undecaprenyl-diphospho-N-acetylmuramoyl-(N-acetylglucosamine)-L-alanyl-gamma-D-glutamyl-L-lysyl-D-alanyl-D-alanine => Undecaprenyl-diphospho-N-acetylmuramoyl-(N-acetylglucosamine)-L-alanyl-D-isoglutaminyl-L-lysyl-D-alanyl-D-alanine. ATP + Undecaprenyl-diphospho-N-acetylmuramoyl-(N-acetylglucosamine)-L-alanyl-gamma-D-glutamyl-L-lysyl-D-alanyl-D-alanine + Ammonia <=> ADP + Orthophosphate + Undecaprenyl-diphospho-N-acetylmuramoyl-(N-acetylglucosamine)-L-alanyl-D-isoglutaminyl-L-lysyl-D-alanyl-D-alanine (R05030, EC 6.3.5.13). Catalysed by lipid II isoglutaminyl synthase (glutamine-hydrolysing): cobQ (NCTC11169_00684); lipid II isoglutaminyl synthase (glutamine-hydrolysing): NCTC11169_00685.
* Undecaprenyl-diphospho-N-acetylmuramoyl-(N-acetylglucosamine)-L-alanyl-gamma-D-glutamyl-L-lysyl-D-alanyl-D-alanine => Undecaprenyl-diphospho-N-acetylmuramoyl-(N-acetylglucosamine)-L-alanyl-gamma-D-glutamyl-L-lysyl-(L-alanyl)-D-alanyl-D-alanine. L-Alanyl-tRNA + Undecaprenyl-diphospho-N-acetylmuramoyl-(N-acetylglucosamine)-L-alanyl-gamma-D-glutamyl-L-lysyl-D-alanyl-D-alanine <=> tRNA(Ala) + Undecaprenyl-diphospho-N-acetylmuramoyl-(N-acetylglucosamine)-L-alanyl-gamma-D-glutamyl-L-lysyl-(L-alanyl)-D-alanyl-D-alanine (R08779, EC 2.3.2.10). Catalysed by serine/alanine adding enzyme: murM (NCTC11169_00546).
* Undecaprenyl-diphospho-N-acetylmuramoyl-(N-acetylglucosamine)-L-alanyl-gamma-D-glutamyl-L-lysyl-(L-alanyl)-D-alanyl-D-alanine => Undecaprenyl-diphospho-N-acetylmuramoyl-(N-acetylglucosamine)-L-alanyl-gamma-D-glutamyl-L-lysyl-(L-alanyl-L-alanyl)-D-alanyl-D-alanine. L-Alanyl-tRNA + Undecaprenyl-diphospho-N-acetylmuramoyl-(N-acetylglucosamine)-L-alanyl-gamma-D-glutamyl-L-lysyl-(L-alanyl)-D-alanyl-D-alanine <=> tRNA(Ala) + Undecaprenyl-diphospho-N-acetylmuramoyl-(N-acetylglucosamine)-L-alanyl-gamma-D-glutamyl-L-lysyl-(L-alanyl-L-alanyl)-D-alanyl-D-alanine (R08780, EC 2.3.2.-). Catalysed by alanine adding enzyme: murN_1 (NCTC11169_00545).
* UDP-N-acetylmuramoyl-L-alanyl-gamma-D-glutamyl-meso-2,6-diaminopimelate + D-Alanyl-D-alanine => UDP-N-acetylmuramoyl-L-alanyl-D-glutamyl-6-carboxy-L-lysyl-D-alanyl-D-alanine. ATP + UDP-N-acetylmuramoyl-L-alanyl-gamma-D-glutamyl-meso-2,6-diaminopimelate + D-Alanyl-D-alanine <=> ADP + Orthophosphate + UDP-N-acetylmuramoyl-L-alanyl-D-glutamyl-6-carboxy-L-lysyl-D-alanyl-D-alanine (R04617, EC 6.3.2.10). Catalysed by UDP-N-acetylmuramoyl-tripeptide--D-alanyl-D-alanine ligase: murF.
* UDP-N-acetylmuramoyl-L-alanyl-D-glutamyl-6-carboxy-L-lysyl-D-alanyl-D-alanine + di-trans,poly-cis-Undecaprenyl phosphate => Undecaprenyl-diphospho-N-acetylmuramoyl-L-alanyl-D-glutamyl-meso-2,6-diaminopimeloyl-D-alanyl-D-alanine. UDP-N-acetylmuramoyl-L-alanyl-D-glutamyl-6-carboxy-L-lysyl-D-alanyl-D-alanine + di-trans,poly-cis-Undecaprenyl phosphate <=> UMP + Undecaprenyl-diphospho-N-acetylmuramoyl-L-alanyl-D-glutamyl-meso-2,6-diaminopimeloyl-D-alanyl-D-alanine (R05630, EC 2.7.8.13). Catalysed by phospho-N-acetylmuramoyl-pentapeptide-transferase: mraY.
* Undecaprenyl-diphospho-N-acetylmuramoyl-L-alanyl-D-glutamyl-meso-2,6-diaminopimeloyl-D-alanyl-D-alanine => Undecaprenyl-diphospho-N-acetylmuramoyl-(N-acetylglucosamine)-L-alanyl-D-glutamyl-meso-2,6-diaminopimeloyl-D-alanyl-D-alanine. Undecaprenyl-diphospho-N-acetylmuramoyl-L-alanyl-D-glutamyl-meso-2,6-diaminopimeloyl-D-alanyl-D-alanine + UDP-N-acetyl-alpha-D-glucosamine <=> Undecaprenyl-diphospho-N-acetylmuramoyl-(N-acetylglucosamine)-L-alanyl-D-glutamyl-meso-2,6-diaminopimeloyl-D-alanyl-D-alanine + UDP (R05032, EC 2.4.1.227). Catalysed by UDP-N-acetylglucosamine--N-acetylmuramyl-(pentapeptide) pyrophosphoryl-undecaprenol N-acetylglucosamine transferase: murG.
* UDP-N-acetyl-3-(1-carboxyvinyl)-D-glucosamine => UDP-N-acetylmuramate. UDP-N-acetylmuramate + NADP+ <=> UDP-N-acetyl-3-(1-carboxyvinyl)-D-glucosamine + NADPH + H+ (R03192, EC 1.3.1.98). Catalysed by UDP-N-acetylmuramate dehydrogenase: murB.
* D-Alanine <=> D-Alanyl-D-alanine. ATP + 2 D-Alanine <=> ADP + Orthophosphate + D-Alanyl-D-alanine (R01150, EC 6.3.2.4). Catalysed by D-alanine-D-alanine ligase: ddl (NCTC11169_01307).
* di-trans,poly-cis-Undecaprenol => di-trans,poly-cis-Undecaprenyl phosphate. ATP + di-trans,poly-cis-Undecaprenol <=> ADP + di-trans,poly-cis-Undecaprenyl phosphate (R05626, EC 2.7.1.66). Catalysed by undecaprenol kinase: dgkA (NCTC11169_00797).
* trans,trans-Farnesyl diphosphate => di-trans,poly-cis-Undecaprenyl diphosphate. trans,trans-Farnesyl diphosphate + 8 Isopentenyl diphosphate <=> di-trans,poly-cis-Undecaprenyl diphosphate + 8 Diphosphate (R06447, EC 2.5.1.31). Catalysed by undecaprenyl diphosphate synthase: uppS (NCTC11169_00208).
* di-trans,poly-cis-Undecaprenyl diphosphate => di-trans,poly-cis-Undecaprenyl phosphate. di-trans,poly-cis-Undecaprenyl diphosphate + H2O <=> di-trans,poly-cis-Undecaprenyl phosphate + Orthophosphate (R05627, EC 3.6.1.27). Catalysed by undecaprenyl-diphosphatase: bacA (NCTC11169_00335).

## Other genes on the map
* pbp1a (NCTC11169_00352): penicillin binding protein 1A [K05366; EC 2.4.99.28, 3.4.16.4]
* ponA (NCTC11169_00122): penicillin-binding protein [K12555; EC 2.4.99.28, 3.4.16.4]
* ftsW (NCTC11169_01179): cell division protein FtsW [K03588; EC 2.4.99.28]
* rodA (NCTC11169_00563): putative rod-shape determing protein RodA [K05837; EC 2.4.99.28]
* dacA (NCTC11169_00342): penicillin-binding protein 3 [K07258; EC 3.4.16.4]
* NCTC11169_01253: serine-type D-Ala-D-Ala carboxypeptidase [K07260; EC 3.4.17.14]
* strH (NCTC11169_01642): surface antigen [K07260; EC 3.4.17.14]
* pbpD (NCTC11169_00184): putative penicillin binding protein IIB [K03693]
* pbp2b (NCTC11169_01309): putative penicillin binding protein 2B [K00687]
* pbp2X (NCTC11169_00314): penicillin-binding protein 2/putative cell division protein FtsI [K12556]
